UDP-alpha-D-glucuronate biosynthesis in Azospirillum ramasamyi

Class: Nucleotide-sugar biosynthesis. Proteins placed by automatic annotation (unreviewed entries).

Sub-pathway: UDP-alpha-D-glucuronate from UDP-alpha-D-glucose
Step 1 of 1: UDP-glucose 6-dehydrogenase (EC 1.1.1.22). Genes: DM194_24025 (A0A2U9SCP2)
  UDP-alpha-D-glucose + 2 NAD(+) + H2O = UDP-alpha-D-glucuronate + 2 NADH + 3 H(+) [RHEA:23596]
